Solute transport > channels > chloride anion channel (VCCN)
Cardamine hirsuta, MapMan bin assignment (PLAZA 5.0)

Identifier: 24.3.8
Parent bin: Solute transport > channels

Genes assigned to this bin (2):
- CARHR141140
- CARHR171630
